Isopentenyl diphosphate biosynthesis via DXP pathway in Bifidobacterium hapali

Class: Isoprenoid biosynthesis. Proteins placed by automatic annotation (unreviewed entries).

Sub-pathway: isopentenyl diphosphate from 1-deoxy-D-xylulose 5-phosphate
Step 1 of 6: 1-deoxy-D-xylulose-5-phosphate reductoisomerase (EC 1.1.1.267). Genes: dxr (BHAP_0251, A0A261G4P4)
  2-C-methyl-D-erythritol 4-phosphate + NADP(+) = 1-deoxy-D-xylulose 5-phosphate + NADPH + H(+) [RHEA:13717]
Step 2 of 6: 2-C-methyl-D-erythritol 4-phosphate cytidylyltransferase (EC 2.7.7.60). Genes: ispD (BHAP_1806, A0A261FWQ8)
  2-C-methyl-D-erythritol 4-phosphate + CTP + H(+) = 4-CDP-2-C-methyl-D-erythritol + diphosphate [RHEA:13429]
Step 3 of 6: 4-(cytidine 5'-diphospho)-2-C-methyl-D-erythritol kinase (EC 2.7.1.148). Genes: ispE (BHAP_0007, A0A261G5F2)
  4-CDP-2-C-methyl-D-erythritol + ATP = 4-CDP-2-C-methyl-D-erythritol 2-phosphate + ADP + H(+) [RHEA:18437]
Step 4 of 6: 2-C-methyl-D-erythritol 2,4-cyclodiphosphate synthase (EC 4.6.1.12). Genes: ispF (BHAP_1570, A0A261FXE4)
  4-CDP-2-C-methyl-D-erythritol 2-phosphate = 2-C-methyl-D-erythritol 2,4-cyclic diphosphate + CMP [RHEA:23864]
Step 5 of 6: (E)-4-hydroxy-3-methylbut-2-enyl-diphosphate synthase (flavodoxin) (EC 1.17.7.3). Genes: ispG (BHAP_0252, A0A261G4P2)
  (2E)-4-hydroxy-3-methylbut-2-enyl diphosphate + oxidized [flavodoxin] + H2O + 2 H(+) = 2-C-methyl-D-erythritol 2,4-cyclic diphosphate + reduced [flavodoxin] [RHEA:43604]
Step 6 of 6: 4-hydroxy-3-methylbut-2-enyl diphosphate reductase (EC 1.17.7.4). Genes: ispH (BHAP_0267, A0A261G5D0)
  dimethylallyl diphosphate + 2 oxidized [2Fe-2S]-[ferredoxin] + H2O = (2E)-4-hydroxy-3-methylbut-2-enyl diphosphate + 2 reduced [2Fe-2S]-[ferredoxin] + 2 H(+) [RHEA:24825]
  isopentenyl diphosphate + 2 oxidized [2Fe-2S]-[ferredoxin] + H2O = (2E)-4-hydroxy-3-methylbut-2-enyl diphosphate + 2 reduced [2Fe-2S]-[ferredoxin] + 2 H(+) [RHEA:24488]
